PRLR
Organism: Ovis aries
Protein name: Prolactin receptor

Ligands in cell-cell communication lists:
ENSOARG00020033469: listed by ConnectomeDB2025; inferred from the human pair; PMID 7984244, 9556914
PRL (Prolactin): listed by ConnectomeDB2025; inferred from the human pair; PMID 22325776